Arginine and proline metabolism in Sphingobium chlorophenolicum L 1
Subsystem of EMBL GEMs Sphingobium chlorophenolicum L 1, a genome-scale metabolic model of Sphingobium chlorophenolicum L 1. It holds 36 reactions and 35 genes.
The model file names no subsystems; reactions are grouped by the subsystem or pathway that their identifiers have in BiGG, VMH, KEGG or MetaCyc, so a group may be only a fragment of its pathway.

reaction | equation | compartment | EC | gene rule | PMID
Acetylornithine deacetylase | N2-Acetyl-L-ornithine + H2O → Acetate + Ornithine | cytosol | 3.5.1.16 | WP_013847790.1 or WP_013849854.1 | -
Ornithine carbamoyltransferase | Carbamoyl phosphate + Ornithine ⇌ L-Citrulline + H+ + Phosphate | cytosol | 2.1.3.3 | WP_013848544.1 | -
Argininosuccinate synthase | L-Aspartate + ATP + L-Citrulline → AMP + N(omega)-(L-Arginino)succinate + H+ + Diphosphate | cytosol | 6.3.4.5 | WP_013848482.1 | -
Argininosuccinate lyase | N(omega)-(L-Arginino)succinate ⇌ L-Arginine + Fumarate | cytosol | 4.3.2.1 | WP_013847680.1 | -
Arginine succinyltransferase | L-Arginine + Succinyl-CoA → Coenzyme A + H+ + N2-Succinyl-L-arginine | cytosol | 2.3.1.109 | WP_013846773.1 | -
Succinylarginine dihydrolase | 2 H+ + 2 H2O + N2-Succinyl-L-arginine → CO2 + 2 Ammonium + N2-Succinyl-L-ornithine | cytosol | 3.5.3.23 | WP_013846774.1 or WP_013848543.1 | -
Succinylornithine transaminase | 2-Oxoglutarate + N2-Succinyl-L-ornithine → L-Glutamate + N2-Succinyl-L-glutamate 5-semialdehyde | cytosol | 2.6.1.81 | WP_013846774.1 or WP_013848543.1 | -
N-acetylglutamate synthase | Acetyl-CoA + L-Glutamate → N-Acetyl-L-glutamate + Coenzyme A + H+ | cytosol | 2.3.1.1 | WP_013846684.1 | -
Acetylglutamate kinase | N-Acetyl-L-glutamate + ATP → N-Acetyl-L-glutamyl 5-phosphate + ADP | cytosol | 2.7.2.8 | WP_013848694.1 | -
N-acetyl-g-glutamyl-phosphate reductase | N-Acetyl-L-glutamate 5-semialdehyde + Nicotinamide adenine dinucleotide phosphate + Phosphate ⇌ N-Acetyl-L-glutamyl 5-phosphate + H+ + Nicotinamide adenine dinucleotide phosphate - reduced | cytosol | 1.2.1.38 | WP_013846209.1 | -
Acetylornithine transaminase | N2-Acetyl-L-ornithine + 2-Oxoglutarate ⇌ N-Acetyl-L-glutamate 5-semialdehyde + L-Glutamate | cytosol | 2.6.1.11 | WP_013848543.1 | -
N-acetylornithine deacetylase | N-Acetyl-L-glutamate 5-semialdehyde + H2O → Acetate + L-Glutamate 5-semialdehyde | cytosol | - | WP_013847790.1 or WP_013849854.1 | -
L-glutamate 5-semialdehyde dehydratase (spontaneous) | L-Glutamate 5-semialdehyde → 1-Pyrroline-5-carboxylate + H+ + H2O | cytosol | - | none (spontaneous) | -
1-pyrroline-5-carboxylate dehydrogenase | 1-Pyrroline-5-carboxylate + 2 H2O + Nicotinamide adenine dinucleotide → L-Glutamate + H+ + Nicotinamide adenine dinucleotide - reduced | cytosol | 1.5.1.12 | WP_013849304.1 | -
Glutamate 5-kinase | ATP + L-Glutamate → ADP + L-Glutamate 5-phosphate | cytosol | 2.7.2.11 | WP_013848858.1 | -
Glutamate-5-semialdehyde dehydrogenase | L-Glutamate 5-phosphate + H+ + Nicotinamide adenine dinucleotide phosphate - reduced → L-Glutamate 5-semialdehyde + Nicotinamide adenine dinucleotide phosphate + Phosphate | cytosol | 1.2.1.41 | WP_041390867.1 | -
Pyrroline-5-carboxylate reductase | 1-Pyrroline-5-carboxylate + 2 H+ + Nicotinamide adenine dinucleotide phosphate - reduced → Nicotinamide adenine dinucleotide phosphate + L-Proline | cytosol | 1.5.1.2 | WP_013847325.1 | -
Proline dehydrogenase | Flavin adenine dinucleotide oxidized + L-Proline → 1-Pyrroline-5-carboxylate + Flavin adenine dinucleotide reduced + H+ | cytosol | 1.5.99.8 | WP_013849304.1 | -
Succinylglutamic semialdehyde dehydrogenase | H2O + Nicotinamide adenine dinucleotide + N2-Succinyl-L-glutamate 5-semialdehyde → 2 H+ + Nicotinamide adenine dinucleotide - reduced + N2-Succinyl-L-glutamate | cytosol | 1.2.1.71 | WP_013846250.1 | -
Succinylglutamate desuccinylase | H2O + N2-Succinyl-L-glutamate → L-Glutamate + Succinate | cytosol | 3.5.1.96 | - | -
Ornithine Decarboxylase | H+ + Ornithine → CO2 + Putrescine | cytosol | 4.1.1.17 | WP_013846741.1 | -
Putrescine Transaminase | 2-Oxoglutarate + Putrescine → 4-Aminobutanal + L-Glutamate | cytosol | 2.6.1.82 | - | -
Aminobutyraldehyde dehydrogenase | 4-Aminobutanal + H2O + Nicotinamide adenine dinucleotide → 4-Aminobutanoate + 2 H+ + Nicotinamide adenine dinucleotide - reduced | cytosol | 1.2.1.3 | WP_013846420.1 or WP_013846941.1 | -
4-aminobutyrate transaminase | 4-Aminobutanoate + 2-Oxoglutarate → L-Glutamate + Succinic semialdehyde | cytosol | 2.6.1.19 | WP_013846412.1 | -
Succinate-semialdehyde dehydrogenase (NAD) | H2O + Nicotinamide adenine dinucleotide + Succinic semialdehyde → 2 H+ + Nicotinamide adenine dinucleotide - reduced + Succinate | cytosol | 1.2.1.24 | WP_013849213.1 or WP_013849776.1 | -
Succinate-semialdehyde dehydrogenase (NADP) | H2O + Nicotinamide adenine dinucleotide phosphate + Succinic semialdehyde → 2 H+ + Nicotinamide adenine dinucleotide phosphate - reduced + Succinate | cytosol | 1.2.1.79 | WP_013846425.1 or WP_013849213.1 or WP_013849292.1 or WP_013849776.1 or WP_013849867.1 | -
Spermidine synthase | S-Adenosylmethioninamine + Putrescine → 5-Methylthioadenosine + H+ + Spermidine | cytosol | 2.5.1.16 | WP_013847498.1 | -
Methylthioadenosine nucleosidase | 5-Methylthioadenosine + H2O → 5-Methylthio-D-ribose + Adenine | cytosol | 3.2.2.9 | WP_041390923.1 | -
5-methylthioribose kinase | 5-Methylthio-D-ribose + ATP → ADP + H+ + 5-Methylthio-5-deoxy-D-ribose 1-phosphate | cytosol | 2.7.1.100 | WP_013849756.1 | -
5-methylthioribose-1-phosphate isomerase | 5-Methylthio-5-deoxy-D-ribose 1-phosphate ⇌ 5-Methylthio-5-deoxy-D-ribulose 1-phosphate | cytosol | 5.3.1.23 | WP_013849755.1 or WP_013849756.1 | -
5-Methylthio-5-deoxy-D-ribulose 1-phosphate dehydratase | 5-Methylthio-5-deoxy-D-ribulose 1-phosphate → H2O + 2,3-diketo-5-methylthio-1-phosphopentane | cytosol | 4.2.1.109 | WP_013849759.1 | -
2 3 diketo 5 methylthio 1 phosphopentane degradation reaction | 3 H2O + 2,3-diketo-5-methylthio-1-phosphopentane → Formate + 6 H+ + Phosphate + 2-keto-4-methylthiobutyrate | cytosol | - | - | -
Ornithine transaminase | 2-Oxoglutarate + Ornithine → L-Glutamate + L-Glutamate 5-semialdehyde | cytosol | 2.6.1.13 | WP_013848543.1 | -
Adenosylmethionine decarboxylase | S-Adenosyl-L-methionine + H+ → S-Adenosylmethioninamine + CO2 | cytosol | 4.1.1.50 | - | -
Aminopeptidase (pro-gly) | H2O + L-Prolinylglycine → Glycine + L-Proline | cytosol | - | WP_013846212.1 or WP_013847529.1 or WP_013848164.1 | -
Carbamoyl-phosphate synthase (glutamine-hydrolysing) | 2 ATP + L-Glutamine + H2O + Bicarbonate → 2 ADP + Carbamoyl phosphate + L-Glutamate + 2 H+ + Phosphate | cytosol | 6.3.5.5 | WP_013846501.1 or WP_013846504.1 or (WP_013846501.1 and WP_013846504.1) | -